Gut microbiome atlas model msp_0492: Sphingolipid metabolism
Organism: unclassified Clostridiales 6 (metagenomic species pangenome msp_0492)
4 reactions.
The model file names no subsystems; reactions are grouped by the subsystem or pathway that their identifiers have in BiGG, VMH, KEGG or MetaCyc, so a group may be only a fragment of its pathway.

reaction | equation | compartment | EC | gene rule | PMID
beta-D-Galactosyl-1,4-beta-D-glucosylceramide galactohydrolase | H2O + LacCer => beta D-Galactose + Glucocerebroside | cytosol | 3.2.1.23 | - | -
D-Glucosyl-N-acylsphingosine glucohydrolase | H2O + Glucocerebroside => D-Glucose + Ceramide | cytosol | 3.2.1.45 | - | -
Acylneuraminyl hydrolase | H2O + GM4 => Neu5Ac + Cerebroside | cytosol | 3.2.1.18 | - | -
Digalactosylceramide galactohydrolase | H2O + Digalactosylceramide => Galactose + Cerebroside | cytosol | 3.2.1.22 | - | -